PDHX
Organism: Homo sapiens
Evidence: text mining, prediction, high-throughput screens or automatic expansion of pathway diagrams; not curated as such by hand
Identifier: O00330
Protein name: Pyruvate dehydrogenase protein X component, mitochondrial

Text-mined or predicted regulation:
- Transcription factors without a cited paper, each regulates transcription of PDHX: BATF, CDX2, E2F7, FOSL1, FOSL2, FOXJ2, GATA6, GTF2B, HIF1A, IRF4, JUN, JUND, MAFG, MEF2A, MEF2C, MEIS1, NFKB2, PBX3, RBPJ, RELA, RELB, RUNX1, SRF, STAT3, STAT5B, TCF4, TCF7, TCF7L2, TEAD1, ZFX [ReMap, DoRothEA confidence D]; CEBPA, CTCF, EGR1, ESR1, ETS1, FOXA1, GATA2, GATA3, HNF4A, MITF, STAT1, TAL1, TFAP2C [PAZAR, DoRothEA confidence D]; FOS [PAZAR, ReMap, DoRothEA confidence B]